Glycine, serine and threonine metabolism in Paraburkholderia fungorum
Subsystem of Paraburkholderia_fungorum_MAG_01__testmultiplegenomes_RAST_fbamodel_SEED_model (TheMEMOLab/SalmonMicrobialGenomeAtlas_SMGA), a genome-scale metabolic model of Paraburkholderia fungorum. It holds 22 reactions and 24 genes.
The model file names no subsystems; reactions are grouped by the subsystem or pathway that their identifiers have in BiGG, VMH, KEGG or MetaCyc, so a group may be only a fragment of its pathway.

- H2O + O2 + Aminoacetone -> NH3 + H2O2 + 2-Oxopropanal in the cytosol_0. Aminoacetone:oxygen oxidoreductase(deaminating)(flavin-containing) (EC 1.4.3.21, 1.4.3.4), encoded by Paraburkholderia_fungorum_MAG_01__testmultiplegenomes.RAST.CDS.749.
- NADPH + H+ + 4-Phospho-L-aspartate -> NADP + Phosphate + L-Aspartate4-semialdehyde in the cytosol_0. L-Aspartate-4-semialdehyde:NADP+ oxidoreductase (phosphorylating) (EC 1.2.1.11), encoded by Paraburkholderia_fungorum_MAG_01__testmultiplegenomes.RAST.CDS.1942.
- L-Threonine -> NH3 + 2-Oxobutyrate in the cytosol_0. L threonine ammonia lyase 2 oxobutanoate forming (EC 4.3.1.19), encoded by Paraburkholderia_fungorum_MAG_01__testmultiplegenomes.RAST.CDS.1114.
- NADP + Glycerate <-> NADPH + H+ + Hydroxypyruvate in the cytosol_0. D-Glycerate:NADP+ 2-oxidoreductase (EC 1.1.1.79, 1.1.1.81), encoded by Paraburkholderia_fungorum_MAG_01__testmultiplegenomes.RAST.CDS.508.
- NAD + Glycerate <-> NADH + H+ + Hydroxypyruvate in the cytosol_0. D Glycerate NAD plus 2 oxidoreductase (EC 1.1.1.26, 1.1.1.29, 1.1.1.81), encoded by Paraburkholderia_fungorum_MAG_01__testmultiplegenomes.RAST.CDS.508.
- ATP + L-Homoserine -> ADP + H+ + O-Phospho-L-homoserine in the cytosol_0. ATP:L-homoserine O-phosphotransferase (EC 2.7.1.39), encoded by Paraburkholderia_fungorum_MAG_01__testmultiplegenomes.RAST.CDS.1891.
- H2O + phosphoserine -> Phosphate + L-Serine in the cytosol_0. O phospho L serine phosphohydrolase (EC 3.1.3.3), encoded by Paraburkholderia_fungorum_MAG_01__testmultiplegenomes.RAST.CDS.2403 or Paraburkholderia_fungorum_MAG_01__testmultiplegenomes.RAST.CDS.1973.
- L-Serine -> NH3 + Pyruvate in the cytosol_0. L-serine ammonia-lyase (EC 4.2.1.13, 4.3.1.17, 4.3.1.19), encoded by (Paraburkholderia_fungorum_MAG_01__testmultiplegenomes.RAST.CDS.1351 and Paraburkholderia_fungorum_MAG_01__testmultiplegenomes.RAST.CDS.1351) or Paraburkholderia_fungorum_MAG_01__testmultiplegenomes.RAST.CDS.1114.
- H2O + Glycine + 5-10-Methylenetetrahydrofolate <-> L-Serine + Tetrahydrofolate in the cytosol_0. 5,10-Methylenetetrahydrofolate:glycine hydroxymethyltransferase (EC 2.1.2.1), encoded by Paraburkholderia_fungorum_MAG_01__testmultiplegenomes.RAST.CDS.331.
- L-Serine + Indoleglycerol phosphate -> H2O + L-Tryptophan + Glyceraldehyde3-phosphate in the cytosol_0. L serine hydro lyase adding 1 C indol 3 ylglycerol 3 phosphate L tryptophan and glyceraldehyde 3 phosphate forming (EC 4.2.1.20), encoded by Paraburkholderia_fungorum_MAG_01__testmultiplegenomes.RAST.CDS.1936 and Paraburkholderia_fungorum_MAG_01__testmultiplegenomes.RAST.CDS.1938.
- Tetrahydrofolate + S-Aminomethyldihydrolipoylprotein -> NH3 + 5-10-Methylenetetrahydrofolate + Dihydrolipolprotein in the cytosol_0. S aminomethyldihydrolipoylprotein 6S tetrahydrofolate aminomethyltransferase ammonia forming (EC 2.1.2.10), encoded by Paraburkholderia_fungorum_MAG_01__testmultiplegenomes.RAST.CDS.1355 and Paraburkholderia_fungorum_MAG_01__testmultiplegenomes.RAST.CDS.1354.
- NAD + 3-Phosphoglycerate <-> NADH + H+ + 3-Phosphonooxypyruvate in the cytosol_0. 3-Phospho-D-glycerate:NAD+ 2-oxidoreductase (EC 1.1.1.95), encoded by Paraburkholderia_fungorum_MAG_01__testmultiplegenomes.RAST.CDS.296 or Paraburkholderia_fungorum_MAG_01__testmultiplegenomes.RAST.CDS.10.
- 2-Oxoglutarate + phosphoserine <-> L-Glutamate + 3-Phosphonooxypyruvate in the cytosol_0. 3-Phosphoserine:2-oxoglutarate aminotransferase (EC 2.6.1.52), encoded by Paraburkholderia_fungorum_MAG_01__testmultiplegenomes.RAST.CDS.1202.
- NAD + L-Threonine <-> NADH + H+ + L-2-Amino-acetoacetate in the cytosol_0. L-Threonine:NAD+ oxidoreductase (EC 1.1.1.103), encoded by Paraburkholderia_fungorum_MAG_01__testmultiplegenomes.RAST.CDS.1301.
- D-Serine -> NH3 + Pyruvate in the cytosol_0. D-serine ammonia-lyase (EC 4.3.1.18), encoded by Paraburkholderia_fungorum_MAG_01__testmultiplegenomes.RAST.CDS.1597.
- L-Threonine <-> Glycine + Acetaldehyde in the cytosol_0. L threonine acetaldehyde lyase glycine forming (EC 4.1.2.5), encoded by Paraburkholderia_fungorum_MAG_01__testmultiplegenomes.RAST.CDS.395.
- H2O + O2 + Glycine -> NH3 + H2O2 + Glyoxalate in the cytosol_0. glycine oxygen oxidoreductase deaminating (EC 1.4.3.19, 1.4.3.2, 1.4.3.3), encoded by Paraburkholderia_fungorum_MAG_01__testmultiplegenomes.RAST.CDS.1685 or Paraburkholderia_fungorum_MAG_01__testmultiplegenomes.RAST.CDS.320.
- Glycine + H+ + Lipoylprotein -> CO2 + S-Aminomethyldihydrolipoylprotein in the cytosol_0. glycine lipoylprotein oxidoreductase decarboxylating and acceptor aminomethylating (EC 1.4.4.2), encoded by Paraburkholderia_fungorum_MAG_01__testmultiplegenomes.RAST.CDS.1353.
- L-Allothreonine <-> Glycine + Acetaldehyde in the cytosol_0. L-Allothreonine acetaldehyde-lyase (EC 4.1.2.48, 4.1.2.49, 4.1.2.5), encoded by Paraburkholderia_fungorum_MAG_01__testmultiplegenomes.RAST.CDS.395.
- Acetyl-CoA + Glycine -> CoA + L-2-Amino-acetoacetate in the cytosol_0. Acetyl CoA glycine C acetyltransferase (EC 2.3.1.29), encoded by Paraburkholderia_fungorum_MAG_01__testmultiplegenomes.RAST.CDS.1302.
- H+ + Glycine + Succinyl-CoA -> CoA + 5-Aminolevulinate + CO2 in the cytosol_0. Succinyl-CoA:glycine C-succinyl-transferase(decarboxylating) (EC 2.3.1.37), encoded by unknown gene.
- NAD + Choline <-> NADH + H+ + Betaine aldehyde in the cytosol_0. choline dehydrogenase (EC 1.1.1.1), encoded by Paraburkholderia_fungorum_MAG_01__testmultiplegenomes.RAST.CDS.1833.